Olfactory transduction - Sarcophilus harrisii (Tasmanian devil) (part 1 of 2)
KEGG pathway shr04740
Organism: Sarcophilus harrisii (Tasmanian devil) (Eukaryotes > Animals > Mammals > other Metatheria)
Projected from a reference pathway through KEGG orthologs, so not all of it need apply to this organism.
Class: Organismal Systems > Sensory system

Within the compact cilia of the olfactory receptor neurons (ORNs) a cascade of enzymatic activity transduces the binding of an odorant molecule to a receptor into an electrical signal that can be transmitted to the brain. Odorant molecules bind to a receptor protein (R) coupled to an olfactory specific Gs-protein (G) and activate a type III adenylyl cyclase (AC), increasing intracellular cAMP levels. cAMP targets an olfactory-specific cyclic-nucleotide gated ion channel (CNG), allowing cations, particularly Na and Ca, to flow down their electrochemical gradients into the cell, depolarizing the ORN. Furthermore, the Ca entering the cell is able to activate a Ca-activated Cl channel, which would allow Cl to flow out of the cell, thus further increasing the depolarization. Elevated intracellular Ca causes adaptation by at least two different molecular steps: inhibition of the activity of adenylyl cyclase via CAMKII-dependent phosphorylation and down-regulation of the affinity of the CNG channel to cAMP.

Interactions and regulation (reference wiring, genes placed by orthology)
  100913189 [OLFR] group (100913189 [OLFR], 100913195 [OLFR], 100913242 [OLFR], 100913244 [OLFR], 100913254 [OLFR], 100913278 [OLFR], 100913280 [OLFR], 100913283 [OLFR], 100913284 [OLFR], 100913358 [OLFR], 100913370 [OLFR], 100913409 [OLFR], 100913449 [OLFR], 100913455 [OLFR], 100913504 [OLFR], 100913506 [OLFR], 100913515 [OLFR], 100913541 [OLFR], 100913546 [OLFR], 100913547 [OLFR], 100913631 [OLFR], 100913635 [OLFR], 100913673 [OLFR], 100913680 [OLFR], 100913714 [OLFR], 100913765 [OLFR], 100913768 [OLFR], 100913770 [OLFR], 100913778 [OLFR], 100913808 [OLFR], 100913809 [OLFR], 100913833 [OLFR], 100913905 [OLFR], 100913939 [OLFR], 100913940 [OLFR], 100913945 [OLFR], 100913981 [OLFR], 100914029 [OLFR], 100914032 [OLFR], 100914034 [OLFR], 100914073 [OLFR], 100914074 [OLFR], 100914080 [OLFR], 100914095 [OLFR], 100914102 [OLFR], 100914158 [OLFR], 100914214 [OLFR], 100914237 [OLFR], 100914284 [OLFR], 100914286 [OLFR], 100914288 [OLFR], 100914330 [OLFR], 100914331 [OLFR], 100914350 [OLFR], 100914388 [OLFR], 100914413 [OLFR], 100914458 [OLFR], 100914459 [OLFR], 100914500 [OLFR], 100914550 [OLFR], 100914552 [OLFR], 100914554 [OLFR], 100914595 [OLFR], 100914596 [OLFR], 100914600 [OLFR], 100914666 [OLFR], 100914673 [OLFR], 100914718 [OLFR], 100914751 [OLFR], 100914760 [OLFR], 100914808 [OLFR], 100914810 [OLFR], 100914812 [OLFR], 100914855 [OLFR], 100914857 [OLFR], 100914859 [OLFR], 100914861 [OLFR], 100914875 [OLFR], 100914876 [OLFR], 100914936 [OLFR], 100914981 [OLFR], 100915022 [OLFR], 100915065 [OLFR], 100915067 [OLFR], 100915111 [OLFR], 100915113 [OLFR], 100915115 [OLFR], 100915117 [OLFR], 100915129 [OLFR], 100915130 [OLFR], 100915193 [OLFR], 100915279 [OLFR], 100915323 [OLFR], 100915326 [OLFR], 100915337 [OLFR], 100915367 [OLFR], 100915368 [OLFR], 100915371 [OLFR], 100915373 [OLFR], 100915444 [OLFR], 100915449 [OLFR], 100915452 [OLFR], 100915500 [OLFR], 100915501 [OLFR], 100915539 [OLFR], 100915585 [OLFR], 100915618 [OLFR], 100915625 [OLFR], 100915630 [OLFR], 100915631 [OLFR], 100915647 [OLFR], 100915700 [OLFR], 100915707 [OLFR], 100915727 [OLFR], 100915753 [OLFR], 100915763 [OLFR], 100915802 [OLFR], 100915826 [OLFR], 100915842 [OLFR], 100915846 [OLFR], 100915848 [OLFR], 100915852 [OLFR], 100915886 [OLFR], 100915889 [OLFR], 100915953 [OLFR], 100915958 [OLFR], 100915959 [OLFR], 100915965 [OLFR], 100915975 [OLFR], 100915976 [OLFR], 100915987 [OLFR], 100916012 [OLFR], 100916019 [OLFR], 100916020 [OLFR], 100916042 [OLFR], 100916060 [OLFR], 100916098 [OLFR], 100916103 [OLFR], 100916105 [OLFR], 100916109 [OLFR], 100916148 [OLFR], 100916149 [OLFR], 100916155 [OLFR], 100916202 [OLFR], 100916224 [OLFR], 100916231 [OLFR], 100916237 [OLFR], 100916252 [OLFR], 100916277 [OLFR], 100916284 [OLFR], 100916285 [OLFR], 100916307 [OLFR], 100916323 [OLFR], 100916347 [OLFR], 100916367 [OLFR], 100916369 [OLFR], 100916373 [OLFR], 100916382 [OLFR], 100916407 [OLFR], 100916488 [OLFR], 100916494 [OLFR], 100916500 [OLFR], 100916550 [OLFR], 100916571 [OLFR], 100916590 [OLFR], 100916628 [OLFR], 100916630 [OLFR], 100916634 [OLFR], 100916669 [OLFR], 100916670 [OLFR], 100916707 [OLFR], 100916723 [OLFR], 100916745 [OLFR], 100916746 [OLFR], 100916770 [OLFR], 100916805 [OLFR], 100916828 [OLFR], 100916848 [OLFR], 100916892 [OLFR], 100916894 [OLFR], 100916898 [OLFR], 100916935 [OLFR], 100916971 [OLFR], 100917008 [OLFR], 100917011 [OLFR], 100917035 [OLFR], 100917068 [OLFR], 100917092 [OLFR], 100917110 [OLFR], 100917158 [OLFR], 100917162 [OLFR], 100917166 [OLFR], 100917196 [OLFR], 100917198 [OLFR], 100917199 [OLFR], 100917204 [OLFR], 100917233 [OLFR], 100917268 [OLFR], 100917271 [OLFR], 100917272 [OLFR], 100917279 [OLFR], 100917295 [OLFR], 100917324 [OLFR], 100917364 [OLFR], 100917406 [OLFR], 100917411 [OLFR], 100917414 [OLFR], 100917423 [OLFR], 100917427 [OLFR], 100917456 [OLFR], 100917461 [OLFR], 100917525 [OLFR], 100917542 [OLFR], 100917550 [OLFR], 100917582 [OLFR], 100917608 [OLFR], 100917623 [OLFR], 100917673 [OLFR], 100917683 [OLFR], 100917686 [OLFR], 100917711 [OLFR], 100917715 [OLFR], 100917716 [OLFR], 100917721 [OLFR], 100917751 [OLFR], 100917766 [OLFR], 100917786 [OLFR], 100917788 [OLFR], 100917793 [OLFR], 100917811 [OLFR], 100917819 [OLFR], 100917848 [OLFR], 100917874 [OLFR], 100917912 [OLFR], 100917932 [OLFR], 100917935 [OLFR], 100917945 [OLFR], 100917976 [OLFR], 100917977 [OLFR], 100918012 [OLFR], 100918025 [OLFR], 100918057 [OLFR], 100918076 [OLFR], 100918111 [OLFR], 100918140 [OLFR], 100918196 [OLFR], 100918197 [OLFR], 100918206 [OLFR], 100918225 [OLFR], 100918236 [OLFR], 100918237 [OLFR], 100918307 [OLFR], 100918326 [OLFR], 100918335 [OLFR], 100918340 [OLFR], 100918369 [OLFR], 100918396 [OLFR], 100918451 [OLFR], 100918456 [OLFR], 100918458 [OLFR], 100918493 [OLFR], 100918497 [OLFR], 100918498 [OLFR], 100918565 [OLFR], 100918583 [OLFR], 100918599 [OLFR], 100918627 [OLFR], 100918656 [OLFR], 100918663 [OLFR], 100918717 [OLFR], 100918718 [OLFR], 100918753 [OLFR], 100918757 [OLFR], 100918806 [OLFR], 100918837 [OLFR], 100918853 [OLFR], 100918873 [OLFR], 100918920 [OLFR], 100918969 [OLFR], 100918975 [OLFR], 100918976 [OLFR], 100919018 [OLFR], 100919019 [OLFR], 100919095 [OLFR], 100919103 [OLFR], 100919105 [OLFR], 100919117 [OLFR], 100919138 [OLFR], 100919149 [OLFR], 100919190 [OLFR], 100919236 [OLFR], 100919276 [OLFR], 100919279 [OLFR], 100919280 [OLFR], 100919315 [OLFR], 100919333 [OLFR], 100919356 [OLFR], 100919364 [OLFR], 100919379 [OLFR], 100919400 [OLFR], 100919410 [OLFR], 100919411 [OLFR], 100919497 [OLFR], 100919512 [OLFR], 100919538 [OLFR], 100919542 [OLFR], 100919547 [OLFR], 100919580 [OLFR], 100919597 [OLFR], 100919623 [OLFR], 100919631 [OLFR], 100919646 [OLFR], 100919678 [OLFR], 100919684 [OLFR], 100919708 [OLFR], 100919718 [OLFR], 100919756 [OLFR], 100919769 [OLFR], 100919772 [OLFR], 100919798 [OLFR], 100919802 [OLFR], 100919803 [OLFR], 100919807 [OLFR], 100919842 [OLFR], 100919888 [OLFR], 100919896 [OLFR], 100919909 [OLFR], 100919937 [OLFR], 100919938 [OLFR], 100919979 [OLFR], 100919998 [OLFR], 100920022 [OLFR], 100920033 [OLFR], 100920064 [OLFR], 100920067 [OLFR], 100920068 [OLFR], 100920073 [OLFR], 100920091 [OLFR], 100920106 [OLFR], 100920148 [OLFR], 100920154 [OLFR], 100920163 [OLFR], 100920170 [OLFR], 100920199 [OLFR], 100920260 [OLFR], 100920285 [OLFR], 100920327 [OLFR], 100920330 [OLFR], 100920331 [OLFR], 100920334 [OLFR], 100920352 [OLFR], 100920353 [OLFR], 100920366 [OLFR], 100920372 [OLFR], 100920407 [OLFR], 100920415 [OLFR], 100920416 [OLFR], 100920430 [OLFR], 100920459 [OLFR], 100920543 [OLFR], 100920553 [OLFR], 100920584 [OLFR], 100920588 [OLFR], 100920589 [OLFR], 100920592 [OLFR], 100920622 [OLFR], 100920628 [OLFR], 100920666 [OLFR], 100920674 [OLFR], 100920675 [OLFR], 100920676 [OLFR], 100920690 [OLFR], 100920721 [OLFR], 100920805 [OLFR], 100920815 [OLFR], 100920844 [OLFR], 100920848 [OLFR], 100920852 [OLFR], 100920854 [OLFR], 100920869 [OLFR], 100920922 [OLFR], 100920925 [OLFR], 100920932 [OLFR], 100920933 [OLFR], 100920979 [OLFR], 100921024 [OLFR], 100921066 [OLFR], 100921078 [OLFR], 100921108 [OLFR], 100921110 [OLFR], 100921111 [OLFR], 100921114 [OLFR], 100921115 [OLFR], 100921144 [OLFR], 100921188 [OLFR], 100921193 [OLFR], 100921201 [OLFR], 100921219 [OLFR], 100921247 [OLFR], 100921257 [OLFR], 100921268 [OLFR], 100921276 [OLFR], 100921285 [OLFR], 100921289 [OLFR], 100921328 [OLFR], 100921340 [OLFR], 100921370 [OLFR], 100921372 [OLFR], 100921373 [OLFR], 100921394 [OLFR], 100921410 [OLFR], 100921427 [OLFR], 100921456 [OLFR], 100921468 [OLFR], 100921469 [OLFR], 100921482 [OLFR], 100921514 [OLFR], 100921536 [OLFR], 100921556 [OLFR], 100921593 [OLFR], 100921604 [OLFR], 100921635 [OLFR], 100921636 [OLFR], 100921674 [OLFR], 100921715 [OLFR], 100921718 [OLFR], 100921723 [OLFR], 100921728 [OLFR], 100921730 [OLFR], 100921748 [OLFR], 100921757 [OLFR], 100921778 [OLFR], 100921797 [OLFR], 100921853 [OLFR], 100921885 [OLFR], 100921892 [OLFR], 100921898 [OLFR], 100921917 [OLFR], 100921978 [OLFR], 100922010 [OLFR], 100922043 [OLFR], 100922053 [OLFR], 100922060 [OLFR], 100922066 [OLFR], 100922077 [OLFR], 100922113 [OLFR], 100922124 [OLFR], 100922155 [OLFR], 100922234 [OLFR], 100922235 [OLFR], 100922237 [OLFR], 100922250 [OLFR], 100922271 [OLFR], 100922300 [OLFR], 100922311 [OLFR], 100922370 [OLFR], 100922380 [OLFR], 100922410 [OLFR], 100922418 [OLFR], 100922419 [OLFR], 100922493 [OLFR], 100922496 [OLFR], 100922509 [OLFR], 100922554 [OLFR], 100922565 [OLFR], 100922573 [OLFR], 100922629 [OLFR], 100922640 [OLFR], 100922672 [OLFR], 100922680 [OLFR], 100922731 [OLFR], 100922750 [OLFR], 100922751 [OLFR], 100922760 [OLFR], 100922765 [OLFR], 100922823 [OLFR], 100922831 [OLFR], 100922895 [OLFR], 100922904 [OLFR], 100922935 [OLFR], 100922936 [OLFR], 100923001 [OLFR], 100923011 [OLFR], 100923021 [OLFR], 100923027 [OLFR], 100923068 [OLFR], 100923081 [OLFR], 100923155 [OLFR], 100923196 [OLFR], 100923197 [OLFR], 100923203 [OLFR], 100923217 [OLFR], 100923267 [OLFR], 100923276 [OLFR], 100923285 [OLFR], 100923287 [OLFR], 100923293 [OLFR], 100923316 [OLFR], 100923336 [OLFR], 100923348 [OLFR], 100923367 [OLFR], 100923420 [OLFR], 100923460 [OLFR], 100923479 [OLFR], 100923498 [OLFR], 100923533 [OLFR], 100923542 [OLFR], 100923595 [OLFR], 100923609 [OLFR], 100923634 [OLFR], 100923647 [OLFR], 100923680 [OLFR], 100923720 [OLFR], 100923721 [OLFR], 100923741 [OLFR], 100923758 [OLFR], 100923798 [OLFR], 100923808 [OLFR], 100923816 [OLFR], 100923838 [OLFR], 100923860 [OLFR], 100923870 [OLFR], 100923890 [OLFR], 100923899 [OLFR], 100923912 [OLFR], 100923964 [OLFR], 100923970 [OLFR], 100923985 [OLFR], 100923986 [OLFR], 100924007 [OLFR], 100924017 [OLFR], 100924025 [OLFR], 100924058 [OLFR], 100924068 [OLFR], 100924101 [OLFR], 100924124 [OLFR], 100924139 [OLFR], 100924165 [OLFR], 100924169 [OLFR], 100924179 [OLFR], 100924186 [OLFR], 100924231 [OLFR], 100924237 [OLFR], 100924253 [OLFR], 100924254 [OLFR], 100924274 [OLFR], 100924284 [OLFR], 100924334 [OLFR], 100924360 [OLFR], 100924365 [OLFR], 100924382 [OLFR], 100924387 [OLFR], 100924401 [OLFR], 100924428 [OLFR], 100924432 [OLFR], 100924469 [OLFR], 100924473 [OLFR], 100924481 [OLFR], 100924493 [OLFR], 100924514 [OLFR], 100924515 [OLFR], 100924535 [OLFR], 100924544 [OLFR], 100924552 [OLFR], 100924585 [OLFR], 100924616 [OLFR], 100924624 [OLFR], 100924636 [OLFR], 100924643 [OLFR], 100924648 [OLFR], 100924695 [OLFR], 100924738 [OLFR], 100924758 [OLFR], 100924772 [OLFR], 100924780 [OLFR], 100924781 [OLFR], 100924809 [OLFR], 100924856 [OLFR], 100924859 [OLFR], 100924887 [OLFR], 100924906 [OLFR], 100924911 [OLFR], 100924922 [OLFR], 100924926 [OLFR], 100924993 [OLFR], 100924997 [OLFR], 100925039 [OLFR], 100925040 [OLFR], 100925047 [OLFR], 100925058 [OLFR], 100925067 [OLFR], 100925118 [OLFR], 100925121 [OLFR], 100925166 [OLFR], 100925170 [OLFR], 100925205 [OLFR], 100925254 [OLFR], 100925267 [OLFR], 100925291 [OLFR], 100925292 [OLFR], 100925298 [OLFR], 100925311 [OLFR], 100925321 [OLFR], 100925331 [OLFR], 100925376 [OLFR], 100925379 [OLFR], 100925421 [OLFR], 100925425 [OLFR], 100925430 [OLFR], 100925504 [OLFR], 100925509 [OLFR], 100925518 [OLFR], 100925523 [OLFR], 100925546 [OLFR], 100925548 [OLFR], 100925549 [OLFR], 100925556 [OLFR], 100925584 [OLFR], 100925589 [OLFR], 100925613 [OLFR], 100925670 [OLFR], 100925687 [OLFR], 100925692 [OLFR], 100925709 [OLFR], 100925791 [OLFR], 100925813 [OLFR], 100925815 [OLFR], 100925816 [OLFR], 100925823 [OLFR], 100925856 [OLFR], 100925879 [OLFR], 100925903 [OLFR], 100925950 [OLFR], 100925954 [OLFR], 100926036 [OLFR], 100926050 [OLFR], 100926074 [OLFR], 100926076 [OLFR], 100926077 [OLFR], 100926112 [OLFR], 100926142 [OLFR], 100926165 [OLFR], 100926212 [OLFR], 100926216 [OLFR], 100926245 [OLFR], 100926257 [OLFR], 100926289 [OLFR], 100926295 [OLFR], 100926333 [OLFR], 100926334 [OLFR], 100926339 [OLFR], 100926356 [OLFR], 100926394 [OLFR], 100926400 [OLFR], 100926426 [OLFR], 100926475 [OLFR], 100926522 [OLFR], 100926557 [OLFR], 100926560 [OLFR], 100926596 [OLFR], 100926597 [OLFR], 100926603 [OLFR], 100926621 [OLFR], 100926638 [OLFR], 100926660 [OLFR], 100926687 [OLFR], 100926694 [OLFR], 100926738 [OLFR], 100926743 [OLFR], 100926761 [OLFR], 100926783 [OLFR], 100926816 [OLFR], 100926821 [OLFR], 100926824 [OLFR], 100926859 [OLFR], 100926901 [OLFR], 100926920 [OLFR], 100926955 [OLFR], 100926993 [OLFR], 100926998 [OLFR], 100927070 [OLFR], 100927075 [OLFR], 100927115 [OLFR], 100927116 [OLFR], 100927121 [OLFR], 100927170 [OLFR], 100927179 [OLFR], 100927198 [OLFR], 100927254 [OLFR], 100927274 [OLFR], 100927323 [OLFR], 100927328 [OLFR], 100927334 [OLFR], 100927337 [OLFR], 100927372 [OLFR], 100927378 [OLFR], 100927424 [OLFR], 100927449 [OLFR], 100927459 [OLFR], 100927586 [OLFR], 100927592 [OLFR], 100927595 [OLFR], 100927633 [OLFR], 100927634 [OLFR], 100927639 [OLFR], 100927649 [OLFR], 100927681 [OLFR], 100927686 [OLFR], 100927704 [OLFR], 100927712 [OLFR], 100927718 [OLFR], 100927722 [OLFR], 100927762 [OLFR], 100927766 [OLFR], 100927849 [OLFR], 100927853 [OLFR], 100927886 [OLFR], 100927887 [OLFR], 100927892 [OLFR], 100927901 [OLFR], 100927938 [OLFR], 100927965 [OLFR], 100927970 [OLFR], 100928021 [OLFR], 100928023 [OLFR], 100928026 [OLFR], 100928117 [OLFR], 100928150 [OLFR], 100928152 [OLFR], 100928157 [OLFR], 100928167 [OLFR], 100928219 [OLFR], 100928229 [OLFR], 100928234 [OLFR], 100928283 [OLFR], 100928286 [OLFR], 100928287 [OLFR], 100928327 [OLFR], 100928372 [OLFR], 100928403 [OLFR], 100928405 [OLFR], 100928410 [OLFR], 100928475 [OLFR], 100928485 [OLFR], 100928490 [OLFR], 100928536 [OLFR], 100928538 [OLFR], 100928604 [OLFR], 100928627 [OLFR], 100928631 [OLFR], 100928643 [OLFR], 100928662 [OLFR], 100928669 [OLFR], 100928736 [OLFR], 100928745 [OLFR], 100928749 [OLFR], 100928795 [OLFR], 100928798 [OLFR], 100928847 [OLFR], 100928884 [OLFR], 100928926 [OLFR], 100929006 [OLFR], 100929010 [OLFR], 100929037 [OLFR], 100929057 [OLFR], 100929059 [OLFR], 100929257 [OLFR], 100929263 [OLFR], 100929266 [OLFR], 100929289 [OLFR], 100929306 [OLFR], 100929309 [OLFR], 100929313 [OLFR], 100929398 [OLFR], 100929438 [OLFR], 100929524 [OLFR], 100929546 [OLFR], 100929561 [OLFR], 100929567 [OLFR], 100929615 [OLFR], 100929654 [OLFR], 100929691 [OLFR], 100929731 [OLFR], 100929770 [OLFR], 100929773 [OLFR], 100929776 [OLFR], 100929798 [OLFR], 100929813 [OLFR], 100929819 [OLFR], 100929914 [OLFR], 100929922 [OLFR], 100929937 [OLFR], 100929938 [OLFR], 100929954 [OLFR], 100929960 [OLFR], 100929967 [OLFR], 100930030 [OLFR], 100930033 [OLFR], 100930036 [OLFR], 100930061 [OLFR], 100930064 [OLFR], 100930076 [OLFR], 100930082 [OLFR], 100930173 [OLFR], 100930180 [OLFR], 100930214 [OLFR], 100930257 [OLFR], 100930288 [OLFR], 100930293 [OLFR], 100930300 [OLFR], 100930327 [OLFR], 100930336 [OLFR], 100930341 [OLFR], 100930406 [OLFR], 100930470 [OLFR], 100930511 [OLFR], 100930542 [OLFR], 100930549 [OLFR], 100930553 [OLFR], 100930554 [OLFR], 100930556 [OLFR], 100930582 [OLFR], 100930586 [OLFR], 100930597 [OLFR], 100930603 [OLFR], 100930672 [OLFR], 100930694 [OLFR], 100930740 [OLFR], 100930774 [OLFR], 100930807 [OLFR], 100930813 [OLFR], 100930819 [OLFR], 100930845 [OLFR], 100930860 [OLFR], 100930866 [OLFR], 100930914 [OLFR], 100930963 [OLFR], 100930998 [OLFR], 100931003 [OLFR], 100931010 [OLFR], 100931080 [OLFR], 100931085 [OLFR], 100931086 [OLFR], 100931087 [OLFR], 100931112 [OLFR], 100931126 [OLFR], 100931265 [OLFR], 100931324 [OLFR], 100931352 [OLFR], 100931353 [OLFR], 100931375 [OLFR], 100931389 [OLFR], 100931394 [OLFR], 100931528 [OLFR], 100931534 [OLFR], 100931609 [OLFR], 100931611 [OLFR], 100931614 [OLFR], 100931616 [OLFR], 100931640 [OLFR], 100931743 [OLFR], 100931789 [OLFR], 100931795 [OLFR], 100931870 [OLFR], 100931874 [OLFR], 100931876 [OLFR], 100931878 [OLFR], 100931905 [OLFR], 100931920 [OLFR], 100931925 [OLFR], 100932001 [OLFR], 100932083 [OLFR], 100932136 [OLFR], 100932138 [OLFR], 100932140 [OLFR], 100932237 [OLFR], 100932259 [OLFR], 100932301 [OLFR], 100932340 [OLFR], 100932364 [OLFR], 100932397 [OLFR], 100932399 [OLFR], 100932401 [OLFR], 100932437 [OLFR], 100932517 [OLFR], 100932554 [OLFR], 100932652 [OLFR], 100932654 [OLFR], 100932657 [OLFR], 100932687 [OLFR], 100932699 [OLFR], 100932755 [OLFR], 100932757 [OLFR], 100932782 [OLFR], 100932823 [OLFR], 100932857 [OLFR], 100932908 [OLFR], 100932910 [OLFR], 100932913 [OLFR], 100932914 [OLFR], 100932951 [OLFR], 100932994 [OLFR], 100933042 [OLFR], 100933074 [OLFR], 100933082 [OLFR], 100933087 [OLFR], 100933134 [OLFR], 100933173 [OLFR], 100933175 [OLFR], 100933178 [OLFR], 100933179 [OLFR], 100933215 [OLFR], 100933220 [OLFR], 100933260 [OLFR], 100933335 [OLFR], 100933344 [OLFR], 100933349 [OLFR], 100933432 [OLFR], 100933434 [OLFR], 100933437 [OLFR], 100933475 [OLFR], 100933480 [OLFR], 100933563 [OLFR], 100933603 [OLFR], 100933607 [OLFR], 100933642 [OLFR], 100933682 [OLFR], 100933732 [OLFR], 100933760 [OLFR], 100933818 [OLFR], 100933830 [OLFR], 100933860 [OLFR], 100933865 [OLFR], 100933890 [OLFR], 100933918 [OLFR], 100933947 [OLFR], 100933948 [OLFR], 100933998 [OLFR], 100934026 [OLFR], 100934081 [OLFR], 100934122 [OLFR], 100934127 [OLFR], 100934150 [OLFR], 100934180 [OLFR], 100934208 [OLFR], 100934209 [OLFR], 100934244 [OLFR], 100934250 [OLFR], 100934260 [OLFR], 100934287 [OLFR], 100934298 [OLFR], 100934380 [OLFR], 100934385 [OLFR], 100934409 [OLFR], 100934436 [OLFR], 100934464 [OLFR], 100934465 [OLFR], 100934510 [OLFR], 100934536 [OLFR], 100934546 [OLFR], 100934649 [OLFR], 100934673 [OLFR], 100934691 [OLFR], 100934693 [OLFR], 100934728 [OLFR], 100934731 [OLFR], 100934773 [OLFR], 100934853 [OLFR], 100934865 [OLFR], 100934874 [OLFR], 100934893 [OLFR], 100934905 [OLFR], 100934911 [OLFR], 100934955 [OLFR], 100934958 [OLFR], 100934995 [OLFR], 100934996 [OLFR], 100934997 [OLFR], 100935036 [OLFR], 100935126 [OLFR], 100935151 [OLFR], 100935164 [OLFR], 100935169 [OLFR], 100935215 [OLFR], 100935218 [OLFR], 100935250 [OLFR], 100935252 [OLFR], 100935253 [OLFR], 100935254 [OLFR], 100935408 [OLFR], 105749103 [OLFR], 105749157 [OLFR], 105749523 [OLFR], 105749869 [OLFR], 105750284 [OLFR], 105750795 [OLFR], 105750826 [OLFR], 105750831 [OLFR], 105750928 [OLFR], 105750937 [OLFR], 105750953 [OLFR], 105750955 [OLFR], 105750956 [OLFR], 105751044 [OLFR], 111720017 [OLFR], 111721478 [OLFR], 116419399 [OLFR], 116419403 [OLFR], 116419404 [OLFR], 116419405 [OLFR], 116419479 [OLFR], 116419520 [OLFR], 116419542 [OLFR], 116419543 [OLFR], 116419698 [OLFR], 116419715 [OLFR], 116419716 [OLFR], 116419741 [OLFR], 116419777 [OLFR], 116419822 [OLFR], 116419854 [OLFR], 116419858 [OLFR], 116419891 [OLFR], 116419895 [OLFR], 116419900 [OLFR], 116419902 [OLFR], 116419939 [OLFR], 116419960 [OLFR], 116419971 [OLFR], 116420065 [OLFR], 116420102 [OLFR], 116420103 [OLFR], 116420105 [OLFR], 116420108 [OLFR], 116420112 [OLFR], 116420114 [OLFR], 116420136 [OLFR], 116420163 [OLFR], 116420355 [OLFR], 116420423 [OLFR], 116420440 [OLFR], 116420441 [OLFR], 116420471 [OLFR], 116420784 [OLFR], 116420788 [OLFR], 116420962 [OLFR], 116420977 [OLFR], 116420978 [OLFR], 116421119 [OLFR], 116421120 [OLFR], 116421121 [OLFR], 116421123 [OLFR], 116421124 [OLFR], 116421125 [OLFR], 116421127 [OLFR], 116421159 [OLFR], 116421172 [OLFR], 116421191 [OLFR], 116421192 [OLFR], 116421408 [OLFR], 116421410 [OLFR], 116421413 [OLFR], 116421415 [OLFR], 116421418 [OLFR], 116422080 [OLFR], 116422111 [OLFR], 116422112 [OLFR], 116422113 [OLFR], 116422114 [OLFR], 116422116 [OLFR], 116422117 [OLFR], 116422118 [OLFR], 116422120 [OLFR], 116422122 [OLFR], 116422123 [OLFR], 116422124 [OLFR], 116422125 [OLFR], 116422127 [OLFR], 116422129 [OLFR], 116422142 [OLFR], 116422148 [OLFR], 116422149 [OLFR], 116422151 [OLFR], 116422573 [OLFR], 116422593 [OLFR], 116422606 [OLFR], 116422607 [OLFR], 116422610 [OLFR], 116422614 [OLFR], 116422617 [OLFR], 116422621 [OLFR], 116422674 [OLFR], 116423072 [OLFR], 116423602 [OLFR], 116423603 [OLFR], 116423633 [OLFR], 116423647 [OLFR], 116423648 [OLFR], 116423711 [OLFR], 116423712 [OLFR], 116423714 [OLFR]) activates GNAL group (GNAL, GNB1, GNG7, GNG13).
  GNAL group activates ADCY3.
  ADCY3 activates 3',5'-Cyclic AMP.
  3',5'-Cyclic AMP activates CNGA2/CNGA4/CNGB1.
  Calcium cation activates ANO2.
  Calcium cation activates NCALD by binding.
  NCALD activates GUCY2D/100932093 [GUCY2D_E].
  GUCY2D/100932093 [GUCY2D_E] activates 3',5'-Cyclic GMP.
  3',5'-Cyclic GMP activates PRKG1/PRKG2 and CNGA3.
  GRK3/GRK2 inhibits 100913189 [OLFR] group by phosphorylation.
  3',5'-Cyclic AMP activates PRKACA group (PRKACA, PRKACB, 100913731 [PKA], 100929360 [PKA]).
  PRKACA group inhibits 100913189 [OLFR] group by phosphorylation.
  ARRB1/ARRB2 inhibits 100913189 [OLFR] group by phosphorylation.
  RGS2 inhibits ADCY3.
  3',5'-Cyclic GMP activates PDE2A.
  Calcium cation activates CALM2 group (CALM2, CALML4, CALM1, CALM3, 105750699 [CALM], 116419081 [CALM], 116423459 [CALM], 116423460 [CALM]) by binding.
  CALM2 group inhibits CNGA2/CNGA4/CNGB1.
  CALM2 group activates CAMK2D group (CAMK2D, CAMK2G, CAMK2B, CAMK2A) and PDE1B/PDE1C/PDE1A.
  CAMK2D group inhibits ADCY3 by phosphorylation.

Genes
  100913189: olfactory receptor 10Q1-like [K04257]
  100913195: olfactory receptor 11H6-like [K04257]
  100913242: olfactory receptor 52D1-like [K04257]
  100913244: olfactory receptor 13H1-like [K04257]
  100913254: olfactory receptor 52I1-like [K04257]
  100913278: olfactory receptor 6C2-like [K04257]
  100913280: olfactory receptor 480-like [K04257]
  100913283: LOW QUALITY PROTEIN: olfactory receptor 5D18-like [K04257]
  100913284: olfactory receptor 8K1-like [K04257]
  100913358: olfactory receptor 287 [K04257]
  100913370: olfactory receptor 1P1-like [K04257]
  100913409: olfactory receptor 52E8-like [K04257]
  100913449: olfactory receptor 10Q1-like [K04257]
  100913455: olfactory receptor 11H4-like [K04257]
  100913504: olfactory receptor 52N4-like [K04257]
  100913506: olfactory receptor 13H1-like [K04257]
  100913515: olfactory receptor 51F1-like [K04257]
  100913541: olfactory receptor 6C2-like [K04257]
  100913546: olfactory receptor 5D18-like [K04257]
  100913547: olfactory receptor 8K1-like [K04257]
  100913631: olfactory receptor 4B1-like [K04257]
  100913635: olfactory receptor 3A2-like [K04257]
  100913673: olfactory receptor 52Z1-like [K04257]
  100913680: LOW QUALITY PROTEIN: olfactory receptor 56A4 [K04257]
  100913714: olfactory receptor 10Q1-like [K04257]
  100913765: olfactory receptor 8G1-like [K04257]
  100913768: olfactory receptor 52E8-like [K04257]
  100913770: LOW QUALITY PROTEIN: olfactory receptor 13H1-like [K04257]
  100913778: olfactory receptor 51F1-like [K04257]
  100913808: olfactory receptor 5D18-like [K04257]
  100913809: olfactory receptor 5M3 [K04257]
  100913833: olfactory receptor 2AG2-like [K04257]
  100913905: olfactory receptor 1361-like [K04257]
  100913939: olfactory receptor 52K1-like [K04257]
  100913940: olfactory receptor 52E4-like [K04257]
  100913945: putative olfactory receptor 52P1 [K04257]
  100913981: olfactory receptor 10Q1-like [K04257]
  100914029: putative olfactory receptor 8G2 [K04257]
  100914032: olfactory receptor 52E8-like [K04257]
  100914034: olfactory receptor 13H1-like [K04257]
  100914073: olfactory receptor 5L2-like [K04257]
  100914074: olfactory receptor 1102-like [K04257]
  100914080: olfactory receptor 4C12-like [K04257]
  100914095: olfactory receptor 6-like [K04257]
  100914102: olfactory receptor 24-like [K04257]
  100914158: olfactory receptor 5W2-like [K04257]
  100914214: olfactory receptor 11A1-like [K04257]
  100914237: olfactory receptor 10Q1-like [K04257]
  100914284: putative olfactory receptor 8G2 [K04257]
  100914286: olfactory receptor 52E4 [K04257]
  100914288: olfactory receptor 10A7-like [K04257]
  100914330: olfactory receptor 5L2-like [K04257]
  100914331: olfactory receptor 5M9 [K04257]
  100914350: olfactory receptor 4N5-like [K04257]
  100914388: olfactory receptor 2B2-like [K04257]
  100914413: LOW QUALITY PROTEIN: olfactory receptor 10Q1-like [K04257]
  100914458: olfactory receptor 52K1-like [K04257]
  100914459: olfactory receptor 52E8-like [K04257]
  100914500: olfactory receptor 1444-like [K04257]
  100914550: olfactory receptor 150-like [K04257]
  100914552: olfactory receptor 52E5-like [K04257]
  100914554: olfactory receptor 5-like [K04257]
  100914595: olfactory receptor 5I1-like [K04257]
  100914596: olfactory receptor 5M9-like [K04257]
  100914600: olfactory receptor 4C12-like [K04257]
  100914666: olfactory receptor 6B1-like [K04257]
  100914673: olfactory receptor 5B2-like [K04257]
  100914718: LOW QUALITY PROTEIN: olfactory receptor 52K1-like [K04257]
  100914751: olfactory receptor 6C2-like [K04257]
  100914760: olfactory receptor 5B2-like [K04257]
  100914808: olfactory receptor 150-like [K04257]
  100914810: olfactory receptor 56A1 [K04257]
  100914812: olfactory receptor 5-like [K04257]
  100914855: olfactory receptor 10AG1-like [K04257]
  100914857: olfactory receptor 1030-like [K04257]
  100914859: olfactory receptor 10AG1-like [K04257]
  100914861: olfactory receptor 140-like [K04257]
  100914875: olfactory receptor 6B3-like [K04257]
  100914876: olfactory receptor 4F3/4F16/4F29-like [K04257]
  100914936: olfactory receptor 5B12-like [K04257]
  100914981: olfactory receptor 52E8-like [K04257]
  100915022: olfactory receptor 5B12-like [K04257]
  100915065: olfactory receptor 56A4-like [K04257]
  100915067: olfactory receptor 5B12-like [K04257]
  100915111: olfactory receptor 10AG1-like [K04257]
  100915113: olfactory receptor 1038-like [K04257]
  100915115: olfactory receptor 10AG1-like [K04257]
  100915117: olfactory receptor 5B12-like [K04257]
  100915129: olfactory receptor 6B3-like [K04257]
  100915130: olfactory receptor 4F3/4F16/4F29-like [K04257]
  100915193: olfactory receptor 5B12-like [K04257]
  100915279: olfactory receptor 5B12-like [K04257]
  100915323: olfactory receptor 8G1-like [K04257]
  100915326: olfactory receptor 5B12-like [K04257]
  100915337: olfactory receptor 688 [K04257]
  100915367: olfactory receptor 10AG1-like [K04257]
  100915368: LOW QUALITY PROTEIN: olfactory receptor 1038 [K04257]
  100915371: olfactory receptor 10AG1-like [K04257]
  100915373: olfactory receptor 5B12-like [K04257]
  100915444: olfactory receptor 13A1-like [K04257]
  100915449: olfactory receptor 4D11-like [K04257]
  100915452: olfactory receptor 5B12-like [K04257]
  100915500: olfactory receptor 52M1-like [K04257]
  100915501: olfactory receptor 56A3-like [K04257]
  100915539: olfactory receptor 5B12-like [K04257]
  100915585: olfactory receptor 51L1-like isoform X1 [K04257]
  100915618: putative olfactory receptor 10J6 [K04257]
  100915625: LOW QUALITY PROTEIN: olfactory receptor 9A4-like [K04257]
  100915630: olfactory receptor 5I1 [K04257]
  100915631: LOW QUALITY PROTEIN: olfactory receptor 5AL1-like [K04257]
  100915647: olfactory receptor 4F4-like [K04257]
  100915700: olfactory receptor 6C75 [K04257]
  100915707: olfactory receptor 13A1-like [K04257]
  100915727: olfactory receptor 1N2 [K04257]
  100915753: olfactory receptor 13C8-like [K04257]
  100915763: olfactory receptor 56A3 [K04257]
  100915802: olfactory receptor 5B2-like [K04257]
  100915826: olfactory receptor 2D2-like [K04257]
  100915842: olfactory receptor 1M1-like [K04257]
  100915846: olfactory receptor 8G1-like [K04257]
  100915848: olfactory receptor 51G2-like [K04257]
  100915852: olfactory receptor 2A12-like [K04257]
  100915886: olfactory receptor 9A4-like [K04257]
  100915889: olfactory receptor 10AG1-like [K04257]
  100915953: LOW QUALITY PROTEIN: olfactory receptor 10R2-like [K04257]
  100915958: olfactory receptor 6C2-like [K04257]
  100915959: olfactory receptor 6C1-like [K04257]
  100915965: olfactory receptor 13G1-like [K04257]
  100915975: olfactory receptor 5B12-like [K04257]
  100915976: olfactory receptor 10AG1-like [K04257]
  100915987: LOW QUALITY PROTEIN: olfactory receptor 1J1-like [K04257]
  100916012: olfactory receptor 13C7-like [K04257]
  100916019: olfactory receptor 52K2-like [K04257]
  100916020: olfactory receptor 56A4-like [K04257]
  100916042: olfactory receptor 10A7 [K04257]
  100916060: olfactory receptor 5B2-like [K04257]
  100916098: olfactory receptor 1361-like [K04257]
  100916103: olfactory receptor 150-like [K04257]
  100916105: olfactory receptor 51G2-like [K04257]
  100916109: olfactory receptor 2D2-like [K04257]
  100916148: olfactory receptor 10AG1-like [K04257]
  100916149: olfactory receptor 5AL1-like [K04257]
  100916155: olfactory receptor 5B2-like [K04257]
  100916202: olfactory receptor 5AC1-like [K04257]
  100916224: olfactory receptor 6C2-like [K04257]
  100916231: olfactory receptor 13G1-like [K04257]
  100916237: olfactory receptor 10AG1-like [K04257]
  100916252: olfactory receptor 1Q1 [K04257]
  100916277: olfactory receptor 13C7-like [K04257]
  100916284: olfactory receptor 51I2-like [K04257]
  100916285: olfactory receptor 56A1-like [K04257]
  100916307: olfactory receptor 6C74-like [K04257]
  100916323: olfactory receptor 5B12-like [K04257]
  100916347: olfactory receptor 13A1-like [K04257]
  100916367: olfactory receptor 150-like [K04257]
  100916369: olfactory receptor 51G2-like [K04257]
  100916373: olfactory receptor 2A12-like [K04257]
  100916382: olfactory receptor 149-like [K04257]
  100916407: olfactory receptor 10AG1-like [K04257]
  100916488: olfactory receptor 6C3-like [K04257]
  100916494: olfactory receptor 13A1-like [K04257]
  100916500: LOW QUALITY PROTEIN: olfactory receptor 10AG1-like [K04257]
  100916550: olfactory receptor 56A1-like [K04257]
  100916571: olfactory receptor 2W3-like [K04257]
  100916590: olfactory receptor 5B2-like [K04257]
  100916628: olfactory receptor 8D2-like [K04257]
  100916630: LOW QUALITY PROTEIN: olfactory receptor 52J3-like [K04257]
  100916634: olfactory receptor 2D2-like [K04257]
  100916669: olfactory receptor 10AG1-like [K04257]
  100916670: LOW QUALITY PROTEIN: olfactory receptor 8U9-like [K04257]
  100916707: olfactory receptor 13C2-like [K04257]
  100916723: olfactory receptor 5K1-like [K04257]
  100916745: olfactory receptor 6C2-like [K04257]
  100916746: olfactory receptor 6C1-like [K04257]
  100916770: olfactory receptor 1L4-like [K04257]
  100916805: olfactory receptor 52B2-like [K04257]
  100916828: putative olfactory receptor 2W6 [K04257]
  100916848: olfactory receptor 5B2-like [K04257]
  100916892: olfactory receptor 8G1-like [K04257]
  100916894: olfactory receptor 52E4-like [K04257]
  100916898: olfactory receptor 2D2-like [K04257]
  100916935: LOW QUALITY PROTEIN: olfactory receptor 5M11-like [K04257]
  100916971: olfactory receptor 13C2-like [K04257]
  100917008: olfactory receptor 2A5-like [K04257]
  100917011: olfactory receptor 6C2-like [K04257]
  100917035: olfactory receptor 1L6-like [K04257]
  100917068: LOW QUALITY PROTEIN: olfactory receptor 52B2-like [K04257]
  100917092: olfactory receptor 10J4-like [K04257]
  100917110: olfactory receptor 5B2-like [K04257]
  100917158: olfactory receptor 52K2-like [K04257]
  100917162: olfactory receptor 2D2-like [K04257]
  100917166: LOW QUALITY PROTEIN: olfactory receptor 2AJ1-like [K04257]
  100917196: olfactory receptor 5P3-like [K04257]
  100917198: olfactory receptor 10AG1-like [K04257]
  100917199: olfactory receptor 5M11-like [K04257]
  100917204: olfactory receptor 10AG1-like [K04257]
  100917233: olfactory receptor 13D1-like [K04257]
  100917268: olfactory receptor 2A1/2A42-like [K04257]
  100917271: olfactory receptor 6C2-like [K04257]
  100917272: olfactory receptor 10A4-like [K04257]
  100917279: olfactory receptor 13A1-like [K04257]
  100917295: olfactory receptor 1L6-like [K04257]
  100917324: putative olfactory receptor 52P1 [K04257]
  100917364: olfactory receptor 5B12-like [K04257]
  100917406: olfactory receptor 7D4-like [K04257]
  100917411: olfactory receptor 146-like [K04257]
  100917414: olfactory receptor 52M1-like [K04257]
  100917423: olfactory receptor 2L3-like [K04257]
  100917427: olfactory receptor 148-like [K04257]
  100917456: olfactory receptor 5M11-like [K04257]
  100917461: olfactory receptor 10AG1-like [K04257]
  100917525: olfactory receptor 2A1/2A42-like [K04257]
  100917542: olfactory receptor 4C11-like [K04257]
  100917550: LOW QUALITY PROTEIN: olfactory receptor 1G1-like [K04257]
  100917582: olfactory receptor 52I2-like [K04257]
  100917608: olfactory receptor 9K2-like [K04257]
  100917623: olfactory receptor 5B12-like [K04257]
  100917673: olfactory receptor 52B2-like [K04257]
  100917683: olfactory receptor 56B1-like [K04257]
  100917686: olfactory receptor 958-like [K04257]
  100917711: olfactory receptor 480-like [K04257]
  100917715: olfactory receptor 10AG1-like [K04257]
  100917716: olfactory receptor 5M11 [K04257]
  100917721: olfactory receptor 10AG1-like [K04257]
  100917751: olfactory receptor 13D1-like [K04257]
  100917766: olfactory receptor 51B6-like [K04257]
  100917786: olfactory receptor 13-like [K04257]
  100917788: olfactory receptor 6C2-like [K04257]
  100917793: olfactory receptor 13A1-like [K04257]
  100917811: olfactory receptor 1-like [K04257]
  100917819: olfactory receptor 10A5-like [K04257]
  100917848: olfactory receptor 52I1-like [K04257]
  100917874: olfactory receptor 9K2-like [K04257]
  100917912: olfactory receptor 5V1-like [K04257]
  100917932: LOW QUALITY PROTEIN: olfactory receptor 8B8-like [K04257]
  100917935: olfactory receptor 52A1-like [K04257]
  100917945: putative olfactory receptor 52P1 [K04257]
  100917976: olfactory receptor 10AG1-like [K04257]
  100917977: olfactory receptor 1030-like [K04257]
  100918012: olfactory receptor 13D1-like [K04257]
  100918025: olfactory receptor 51B6-like [K04257]
  100918057: olfactory receptor 13A1-like [K04257]
  100918076: olfactory receptor 5C1 [K04257]
  100918111: olfactory receptor 52I1-like [K04257]
  100918140: olfactory receptor 9K2-like [K04257]
  100918196: olfactory receptor 8B3-like [K04257]
  100918197: olfactory receptor 52A1-like [K04257]
  100918206: olfactory receptor 52E4-like [K04257]
  100918225: olfactory receptor 12-like [K04257]
  100918236: olfactory receptor 10AG1-like [K04257]
  100918237: olfactory receptor 1030-like [K04257]
  100918307: olfactory receptor-like protein OLF3 [K04257]
  100918326: olfactory receptor 4E1 [K04257]
  100918335: olfactory receptor 1K1 [K04257]
  100918340: olfactory receptor-like protein DTMT [K04257]
  100918369: olfactory receptor 51G2-like [K04257]
  100918396: olfactory receptor 10X1-like [K04257]
  100918451: olfactory receptor 13D1 [K04257]
  100918456: olfactory receptor 8B3-like [K04257]
  100918458: olfactory receptor 52A1-like [K04257]
  100918493: olfactory receptor 491-like [K04257]
  100918497: olfactory receptor 4P4-like [K04257]
  100918498: olfactory receptor 1030-like [K04257]
  100918565: olfactory receptor-like protein OLF3 [K04257]
  100918583: olfactory receptor 4F15-like [K04257]
  100918599: olfactory receptor 1E5-like [K04257]
  100918627: olfactory receptor 52I1-like [K04257]
  100918656: olfactory receptor 6C74-like [K04257]
  100918663: olfactory receptor 6C2-like [K04257]
  100918717: olfactory receptor 8B3-like [K04257]
  100918718: LOW QUALITY PROTEIN: olfactory receptor 52K2-like [K04257]
  100918753: olfactory receptor 508-like [K04257]
  100918757: olfactory receptor 10AG1-like [K04257]
  100918806: olfactory receptor 4D1-like [K04257]
  100918837: olfactory receptor 4F6-like [K04257]
  100918853: olfactory receptor-like protein DTMT [K04257]
  100918873: olfactory receptor 13D1-like [K04257]
  100918920: olfactory receptor 6C2-like [K04257]
  100918969: olfactory receptor 13J1 [K04257]
  100918975: olfactory receptor 8B3-like [K04257]
  100918976: olfactory receptor 52M1-like [K04257]
  100919018: olfactory receptor 5W2-like [K04257]
  100919019: olfactory receptor 5M10-like [K04257]
  100919095: olfactory receptor 6C75-like [K04257]
  100919103: olfactory receptor 4F3/4F16/4F29-like [K04257]
  100919105: olfactory receptor 10AG1-like [K04257]
  100919117: olfactory receptor-like protein DTMT [K04257]
  100919138: olfactory receptor 13C3-like [K04257]
  100919149: olfactory receptor 52M1 [K04257]
  100919190: olfactory receptor 4D11-like [K04257]
  100919236: olfactory receptor 145-like [K04257]
  100919276: olfactory receptor 508-like [K04257]
  100919279: olfactory receptor 10AG1-like [K04257]
  100919280: olfactory receptor 5M10-like [K04257]
  100919315: olfactory receptor 13D1-like [K04257]
  100919333: olfactory receptor 4D1-like [K04257]
  100919356: olfactory receptor 49-like [K04257]
  100919364: olfactory receptor 4F3/4F16/4F29-like [K04257]
  100919379: olfactory receptor 1E5-like [K04257]
  100919400: olfactory receptor 2S2-like [K04257]
  100919410: olfactory receptor 2AT4-like [K04257]
  100919411: olfactory receptor 51D1 [K04257]
  100919497: olfactory receptor 145-like [K04257]
  100919512: olfactory receptor 2L3-like [K04257]
  100919538: olfactory receptor 508-like [K04257]
  100919542: olfactory receptor 5W2-like [K04257]
  100919547: olfactory receptor 4S1-like [K04257]
  100919580: olfactory receptor 13D1-like [K04257]
  100919597: olfactory receptor 4D1-like [K04257]
  100919623: olfactory receptor 6C4-like [K04257]
  100919631: olfactory receptor 4F3/4F16/4F29-like [K04257]
  100919646: olfactory receptor 1D2-like [K04257]
  100919678: olfactory receptor 51D1-like [K04257]
  100919684: olfactory receptor 52W1 [K04257]
  100919708: olfactory receptor 6V1 [K04257]
  100919718: olfactory receptor 4X2-like [K04257]
  100919756: olfactory receptor 8A1 [K04257]
  100919769: olfactory receptor 8D1-like [K04257]
  100919772: olfactory receptor 14C36-like [K04257]
  100919798: olfactory receptor 480-like [K04257]
  100919802: olfactory receptor 5W2-like [K04257]
  100919803: olfactory receptor 1013-like [K04257]
  100919807: olfactory receptor 4S1 [K04257]
  100919842: olfactory receptor 13D1-like [K04257]
  100919888: olfactory receptor 4C12-like [K04257]
  100919896: olfactory receptor 4B1-like [K04257]
  100919909: olfactory receptor 1G1 [K04257]
  100919937: olfactory receptor 2AT4-like [K04257]
  100919938: olfactory receptor 51E1 [K04257]
  100919979: olfactory receptor 4X2-like [K04257]
  100919998: olfactory receptor 4K14-like [K04257]
  100920022: olfactory receptor 52E4-like [K04257]
  100920033: olfactory receptor 8D1-like [K04257]
  100920064: olfactory receptor 508-like [K04257]
  100920067: olfactory receptor 5W2-like [K04257]
  100920068: olfactory receptor 9G4 [K04257]
  100920073: olfactory receptor 5B12-like [K04257]
  100920091: olfactory receptor 2D2-like [K04257]
  100920106: olfactory receptor 13C9-like [K04257]
  100920148: olfactory receptor 4C12-like [K04257]
  100920154: olfactory receptor 4F4-like [K04257]
  100920163: olfactory receptor 139-like [K04257]
  100920170: olfactory receptor 1361-like [K04257]
  100920199: olfactory receptor 51L1-like [K04257]
  100920260: olfactory receptor 4K2-like [K04257]
  100920285: olfactory receptor 51G2-like [K04257]
  100920327: olfactory receptor 508-like [K04257]
  100920330: olfactory receptor 10AG1-like [K04257]
  100920331: olfactory receptor 1013-like [K04257]
  100920334: olfactory receptor 5B12-like [K04257]
  100920352: olfactory receptor 13A1-like [K04257]
  100920353: olfactory receptor 2D2-like [K04257]
  100920366: olfactory receptor 13D1-like [K04257]
  100920372: olfactory receptor 13D1-like [K04257]
  100920407: olfactory receptor 4C12-like [K04257]
  100920415: olfactory receptor 4F15-like [K04257]
  100920416: olfactory receptor 10G3 [K04257]
  100920430: olfactory receptor 1361-like [K04257]
  100920459: olfactory receptor 51I2-like [K04257]
  100920543: olfactory receptor 51G2-like [K04257]
  100920553: olfactory receptor 8D1-like [K04257]
  100920584: olfactory receptor 472-like [K04257]
  100920588: olfactory receptor 10AG1-like [K04257]
  100920589: olfactory receptor 9G4-like [K04257]
  100920592: olfactory receptor 5B12-like [K04257]
  100920622: olfactory receptor 13D1-like [K04257]
  100920628: olfactory receptor 13C9-like [K04257]
  100920666: olfactory receptor 4C12-like isoform X1 [K04257]
  100920674: olfactory receptor 4F15-like [K04257]
  100920675: olfactory receptor 10G2-like [K04257]
  100920676: olfactory receptor 5A1-like [K04257]
  100920690: olfactory receptor 1019-like [K04257]
  100920721: olfactory receptor 51I2-like [K04257]
  100920805: olfactory receptor 51I1-like [K04257]
  100920815: olfactory receptor 4D5-like [K04257]
  100920844: olfactory receptor 5P3-like [K04257]
  100920848: olfactory receptor 10AG1-like [K04257]
  100920852: olfactory receptor 5B12-like [K04257]
  100920854: olfactory receptor 4A47-like [K04257]
  100920869: olfactory receptor 4F3/4F16/4F29-like [K04257]
  100920922: olfactory receptor 6C74-like [K04257]
  100920925: olfactory receptor 4C5-like [K04257]
  100920932: olfactory receptor 4K13-like [K04257]
  100920933: olfactory receptor 10G2 [K04257]
  100920979: olfactory receptor 51G2-like [K04257]
  100921024: olfactory receptor 1020-like [K04257]
  100921066: olfactory receptor 51I2-like [K04257]
  100921078: olfactory receptor 52E2-like [K04257]
  100921108: olfactory receptor 508-like [K04257]
  100921110: olfactory receptor 1052-like [K04257]
  100921111: olfactory receptor 9G4-like [K04257]
  100921114: olfactory receptor 5B12-like [K04257]
  100921115: olfactory receptor 10AG1-like [K04257]
  100921144: olfactory receptor 13D1-like [K04257]
  100921188: olfactory receptor 6C1-like [K04257]
  100921193: olfactory receptor 4A47-like [K04257]
